A KEGG organism pathway
Organism: Streptomyces mobaraensis (Prokaryotes > Bacteria > Actinomycetota > Streptomyces)
Derived from the reference map by orthology, which does not show that the pathway is active here.
Only part of this genome's gene assignments is listed here.

[Reaction sequence 1 (genes listed for only part of it)]
(1) D-Glucose 1-phosphate => ADP-glucose. Reaction R00948.
(2) ADP-glucose => Amylose. Reaction R02421.
(3) Amylose <=> Starch (R02110, EC 2.4.1.18). Catalysed by 1,4-alpha-glucan branching enzyme: glgB (J7W19_22625).
(4) Starch => Maltodextrin. Starch + n H2O <=> (n+1) Maltodextrin (R11261, EC 3.2.1.68). Catalysed by isoamylase: glgX (J7W19_22675), glgX (J7W19_25200).
(5) Maltodextrin <=> 1-alpha-D-[(1->4)-alpha-D-Glucosyl](n-1)-alpha-D-glucopyranoside (R01824, EC 5.4.99.15). Catalysed by (1->4)-alpha-D-glucan 1-alpha-D-glucosylmutase: treY (J7W19_25195).
(6) 1-alpha-D-[(1->4)-alpha-D-Glucosyl](n-1)-alpha-D-glucopyranoside => alpha,alpha-Trehalose. 1-alpha-D-[(1->4)-alpha-D-Glucosyl](n-1)-alpha-D-glucopyranoside + H2O <=> alpha,alpha-Trehalose + Maltodextrin (R11256, EC 3.2.1.141). Catalysed by maltooligosyltrehalose trehalohydrolase: treZ (J7W19_25160).

[Further reactions]
  D-Glucose 1-phosphate => UDP-glucose. UTP + D-Glucose 1-phosphate <=> Diphosphate + UDP-glucose (R00289, EC 2.7.7.9). Catalysed by UTP--glucose-1-phosphate uridylyltransferase: galU (J7W19_13115).
  Starch => D-Glucose 1-phosphate. Starch + Orthophosphate <=> Amylose + D-Glucose 1-phosphate (R02111, EC 2.4.1.1). Catalysed by glycogen phosphorylase: glgP (J7W19_22650); 4-alpha-glucanotransferase: malQ (J7W19_10850).
  D-Glucose => D-Glucose 6-phosphate. ATP + D-Glucose <=> ADP + D-Glucose 6-phosphate (R00299, EC 2.7.1.2). Catalysed by glucokinase: J7W19_03700, J7W19_08390, J7W19_18920, J7W19_25830.
  alpha,alpha-Trehalose => D-Glucose + beta-D-Glucose 1-phosphate. alpha,alpha-Trehalose + Orthophosphate <=> D-Glucose + beta-D-Glucose 1-phosphate (R02727, EC 2.4.1.64). Catalysed by alpha,alpha-trehalose phosphorylase: J7W19_01875.
  D-Glucose 6-phosphate <=> D-Fructose 6-phosphate (R00771, EC 5.3.1.9). Catalysed by glucose-6-phosphate isomerase: pgi (J7W19_07505).
  UDP-glucose + D-Glucose 6-phosphate => alpha,alpha'-Trehalose 6-phosphate. UDP-glucose + alpha-D-Glucose 6-phosphate <=> UDP + alpha,alpha'-Trehalose 6-phosphate (R02737, EC 2.4.1.15). Catalysed by trehalose 6-phosphate synthase: J7W19_18950.
  alpha,alpha'-Trehalose 6-phosphate => alpha,alpha-Trehalose. alpha,alpha'-Trehalose 6-phosphate + H2O <=> alpha,alpha-Trehalose + Orthophosphate (R02778, EC 3.1.3.12). Catalysed by trehalose 6-phosphate phosphatase: otsB (J7W19_18940).
  alpha,alpha-Trehalose => alpha,alpha'-Trehalose 6-phosphate. alpha,alpha-Trehalose + Protein N(pi)-phospho-L-histidine <=> alpha,alpha'-Trehalose 6-phosphate + Protein histidine (R02780, EC 2.7.1.201). Catalysed by sugar PTS system EIIA component: J7W19_04220.
  alpha-Maltose 1-phosphate => Amylose. alpha-Maltose 1-phosphate + Amylose(n) <=> Orthophosphate + Amylose(n+2) (R09994, EC 2.4.99.16). Catalysed by starch synthase (maltosyl-transferring): J7W19_22640.
  Cellobiose => D-Glucose. Cellobiose + H2O <=> 2 D-Glucose (R00306, EC 3.2.1.21). Catalysed by beta-glucosidase: J7W19_11435.
  6-Phospho-beta-D-glucosyl-(1,4)-D-glucose => D-Glucose 6-phosphate + D-Glucose. 6-Phospho-beta-D-glucosyl-(1,4)-D-glucose + H2O <=> D-Glucose + D-Glucose 6-phosphate (R00839, EC 3.2.1.86). Catalysed by 6-phospho-beta-glucosidase: J7W19_10315, J7W19_10905.
  Cellulose => Cellodextrin. Cellulose + H2O <=> Cellulose + Cellodextrin (R11307, EC 3.2.1.4). Catalysed by endoglucanase: J7W19_11565.
  Cellodextrin => Cellobiose + D-Glucose. Cellodextrin + (n-2) H2O <=> (n-2) D-Glucose + Cellobiose (R02887, EC 3.2.1.21). Catalysed by beta-glucosidase: J7W19_11435.
  Cellodextrin <=> Cellobiose (R11308, EC 3.2.1.4). Catalysed by endoglucanase: J7W19_11565.
  Starch <=> Dextrin + Maltose (R02112, EC 3.2.1.1). Catalysed by alpha-amylase: J7W19_08810; maltose alpha-D-glucosyltransferase / alpha-amylase: treS (J7W19_22635).
  Maltose => D-Glucose. Maltose + H2O <=> 2 D-Glucose (R00028, EC 3.2.1.20). Catalysed by alpha-glucosidase: J7W19_04240, J7W19_08830.
  Maltose <=> alpha,alpha-Trehalose (R01557, EC 5.4.99.16). Catalysed by maltose alpha-D-glucosyltransferase / alpha-amylase: treS.
  Maltose => Maltose 6'-phosphate. Protein N(pi)-phospho-L-histidine + Maltose <=> Protein histidine + Maltose 6'-phosphate (R04111, EC 2.7.1.208). Catalysed by sugar PTS system EIIA component: J7W19_04220.
  Maltose => D-Glucose + Amylose. Amylose + n D-Glucose <=> n Maltose (R05196, EC 2.4.1.25). Catalysed by 4-alpha-glucanotransferase: malQ.
  Maltose => alpha-Maltose 1-phosphate. ATP + Maltose <=> ADP + alpha-Maltose 1-phosphate (R09945, EC 2.7.1.175). Catalysed by maltokinase: J7W19_22630.
  Maltodextrin => Maltose. Maltodextrin + H2O <=> Maltose (R11262, EC 3.2.1.1). Catalysed by alpha-amylase: J7W19_08810; maltose alpha-D-glucosyltransferase / alpha-amylase: treS.
  Sucrose => D-Glucose + D-Fructose. Sucrose + H2O <=> D-Fructose + D-Glucose (R00801, EC 3.2.1.20). Catalysed by alpha-glucosidase: J7W19_04240, J7W19_08830.
  D-Fructose => D-Fructose 6-phosphate. ATP + D-Fructose <=> ADP + D-Fructose 6-phosphate (R00760, EC 2.7.1.4). Catalysed by fructokinase: J7W19_02495.
  Sucrose => Sucrose 6-phosphate. Sucrose + Protein N(pi)-phospho-L-histidine <=> Sucrose 6-phosphate + Protein histidine (R00811, EC 2.7.1.211). Catalysed by sucrose PTS system EIIBCA or EIIBC component: J7W19_18980.
  beta-D-Glucoside => D-Glucose. beta-D-Glucoside + H2O <=> D-Glucose + ROH (R03527, EC 3.2.1.21). Catalysed by beta-glucosidase: J7W19_11435.

This pathway is Starch and sucrose metabolism - Streptomyces mobaraensis.
KEGG pathway smob00500
Class: Metabolism > Carbohydrate metabolism
